Organism: Photobacterium galatheae. Proteins placed by automatic annotation (unreviewed entries).

Other members. Genes: glgB (EA58_10130, A0A066RWG8)

Pathway: glycogen biosynthesis (glycan biosynthesis) in Photobacterium galatheae.
